# RNA biosynthesis > RNA polymerase II-dependent transcription > transcription co-activation > MEDIATOR complex > other components

Organism: Fragaria vesca
Source: MapMan bin assignment (PLAZA 5.0)

RNA biosynthesis > RNA polymerase II-dependent transcription > transcription co-activation > MEDIATOR complex > other components > component MED25 (5):
FvH4_4g27961, FvH4_5g01900, FvH4_5g05460, FvH4_5g12610, FvH4_6g01630

RNA biosynthesis > RNA polymerase II-dependent transcription > transcription co-activation > MEDIATOR complex > other components > component MED26 (1):
FvH4_6g37520

RNA biosynthesis > RNA polymerase II-dependent transcription > transcription co-activation > MEDIATOR complex > other components > component MED34 (1):
- FvH4_5g24180

Identifier: 15.3.4.4.5
Parent bin: RNA biosynthesis > RNA polymerase II-dependent transcription > transcription co-activation > MEDIATOR complex
Child terms with annotated genes: RNA biosynthesis > RNA polymerase II-dependent transcription > transcription co-activation > MEDIATOR complex > other components > component MED25 (5); RNA biosynthesis > RNA polymerase II-dependent transcription > transcription co-activation > MEDIATOR complex > other components > component MED26 (1); RNA biosynthesis > RNA polymerase II-dependent transcription > transcription co-activation > MEDIATOR complex > other components > component MED34 (1)
